Organism: Mus musculus (translated from human by orthology)

Regulation collected from pathway and interaction resources:
Ctla4 acts on [this gene product] [TCRcuration; PMID 16227604, 19405949, 23109003]
Atm (Serine-protein kinase ATM) inhibits [this gene product] [BioGRID, SPIKE; PMID 22759405, 15510216]
Csnk2a1 (Casein kinase II subunit alpha) acts on [this gene product] [HPRD, PhosphoPoint; PMID 9139659]
Signalling regulators without a cited paper, each inhibits [this gene product]: Max, Myc [Wang]; Mtor [Cui2007, Wang]
Signalling regulators without a cited paper, each activates [this gene product]: Prkacb [Cui2007, Wang]; Prkca, Tnf [Wang]
Yy1 (Transcriptional repressor protein YY1) induces transcription of [this gene product] [ENCODE-proximal, GEREDB, ReMap, TFactS, DoRothEA confidence A; PMID 10585862, 1078742]
Ar (Androgen receptor) regulates transcription of [this gene product] [HTRIdb; PMID 20610535]
Creb1 (Cyclic AMP-responsive element-binding protein 1) induces transcription of [this gene product] [NTNU.Curated; PMID 22827437]
Ctcf (Transcriptional repressor CTCF) induces transcription of [this gene product] [DoRothEA-A, JASPAR, ORegAnno, PAZAR, DoRothEA confidence A; PMID 22951020]
Ets1 (Protein C-ets-1) induces transcription of [this gene product] [NTNU.Curated, PAZAR, ReMap, RegNetwork, TRED, DoRothEA confidence A; PMID 22827437]
Hdac4 (Histone deacetylase 4) induces transcription of [this gene product] [TRRUST; PMID 18045992]
Max (Protein max) induces transcription of [this gene product] [ORegAnno, DoRothEA confidence D; PMID 22951020]
Myc (Myc proto-oncogene protein) represses transcription of [this gene product] [DoRothEA-A, HTRI, HTRIdb, ReMap, RegNetwork, TFactS, TRED, DoRothEA confidence A; PMID 12747840]
Setbp1 (SET-binding protein) represses transcription of [this gene product] [TRRUST, DoRothEA confidence D; PMID 21233840]
Sp1 induces transcription of [this gene product] [NTNU.Curated, ReMap, DoRothEA confidence D; PMID 22827437]
Sp3 (Transcription factor Sp3) induces transcription of [this gene product] [NTNU.Curated; PMID 22827437]
Tp53 (Cellular tumor antigen p53) represses transcription of [this gene product] [ARACNe-GTEx, GEREDB, RegNetwork, TFactS, TRED, TRRUST, DoRothEA confidence A; PMID 10787423]
Binding partners, no direction known: Ccng1 [HPRD, Lit-BM-17, SPIKE, Wang; PMID 8887688, 16189514]; Ccng2 [HPRD, SPIKE; PMID 11956189, 16189514]; Dvl1 [SPIKE; PMID 16547521]; Mid1 [BioGRID, HINT, Lit-BM-17; PMID 15057556, 17438131, 25207814]; Ppp2ca [HINT, Wang; PMID 19156129, 24100351, 25003389]

Target: Ptpa
Identifier: P58389
Protein name: Serine/threonine-protein phosphatase 2A activator